TRNA-queuosine biosynthesis in Novosphingobium piscinae

Class: tRNA modification. Proteins placed by automatic annotation (unreviewed entries).

Member: preQ1 synthase (EC 1.7.1.13). Genes: queF (H7F53_03720, A0A7X1KPC8)
  7-aminomethyl-7-carbaguanine + 2 NADP(+) = 7-cyano-7-carbaguanine + 2 NADPH + 3 H(+) [RHEA:13409]
Member: tRNA-guanosine(34) preQ1 transglycosylase (EC 2.4.2.29). Genes: tgt (H7F53_09505, A0A7X1FYM9)
  7-aminomethyl-7-carbaguanine + guanosine(34) in tRNA = 7-aminomethyl-7-carbaguanosine(34) in tRNA + guanine [RHEA:24104]
Member: S-adenosylmethionine:tRNA ribosyltransferase-isomerase (EC 2.4.99.17). Genes: queA (H7F53_09490, A0A7X1KQB4)
  7-aminomethyl-7-carbaguanosine(34) in tRNA + S-adenosyl-L-methionine = epoxyqueuosine(34) in tRNA + adenine + L-methionine + 2 H(+) [RHEA:32155]
Member: epoxyqueuosine reductase (EC 1.17.99.6). Genes: queG (H7F53_14090, A0A7X1G1L2)
  epoxyqueuosine(34) in tRNA + AH2 = queuosine(34) in tRNA + A + H2O [RHEA:32159]
